Iron-sulfur cluster biosynthesis in Penicillium digitatum PHI26

Class: Cofactor biosynthesis. Proteins placed by automatic annotation (unreviewed entries).

Other members. Genes: PDIG_02030 (K9GEG2)
